# Sulfur relay system - Gimesia maris
KEGG pathway gmr04122
Organism: Gimesia maris (Prokaryotes > Bacteria > Planctomycetota > Gimesia)
Genes are placed on KEGG's reference pathway by orthology. The organism may not use every step.
Class: Genetic Information Processing > Folding, sorting and degradation

[Interactions and regulation (reference wiring, genes placed by orthology)]
moaD group (moaD, GmarT_13200 [moaD], GmarT_25470 [moaD], GmarT_57100 [moaD]) binds moeZ_1/thiF.
moaD group activates moaE.
nifS activates moeZ_1/thiF.

[Genes]
nifS (GmarT_02780): Cysteine desulfurase [K04487; EC 2.8.1.7]
mnmA (GmarT_10050): tRNA-specific 2-thiouridylase MnmA [K00566; EC 2.8.1.13]
moaE (GmarT_53540): Molybdopterin synthase catalytic subunit [K03635; EC 2.8.1.12]
moaA_3 (GmarT_53530): Cyclic pyranopterin monophosphate synthase [K03639; EC 4.1.99.22]
GmarT_13200: ThiS family protein [K03636]
GmarT_25470: ThiS family protein [K03636]
moaD (GmarT_53550): Molybdopterin synthase sulfur carrier subunit [K03636]
GmarT_57100: hypothetical protein [K03636]
moeZ_1 (GmarT_32030): putative adenylyltransferase/sulfurtransferase MoeZ [K21029; EC 2.7.7.80]
thiF (GmarT_60360): Sulfur carrier protein ThiS adenylyltransferase [K21029; EC 2.7.7.80]
moaC (GmarT_07830): Cyclic pyranopterin monophosphate synthase accessory protein [K03637; EC 4.6.1.17]
mog (GmarT_38850): Molybdopterin adenylyltransferase [K03831; EC 2.7.7.75]
GmarT_01370: sulfur carrier protein ThiS [K03154]
moeB_2 (GmarT_25480): Molybdopterin-synthase adenylyltransferase
